A KEGG organism pathway
Organism: Acuticoccus sp. I52.16.1 (Prokaryotes > Bacteria > Alphaproteobacteria > Acuticoccus)
Derived from the reference map by orthology, which does not show that the pathway is active here.

Genes
* ligA (MRB58_17490): NAD-dependent DNA ligase LigA [K01972; EC 6.5.1.2]
* MRB58_13620: UvrD-helicase domain-containing protein [K03657; EC 5.6.2.4]
* uvrA (MRB58_19100): excinuclease ABC subunit A [K03701]
* uvrB (MRB58_17855): excinuclease ABC subunit B [K03702]
* uvrC (MRB58_07310): excinuclease ABC subunit C [K03703]
* mfd (MRB58_02705): transcription-repair coupling factor [K03723; EC 5.6.2.4]

The pathway described above: Nucleotide excision repair - Acuticoccus sp. I52.16.1
KEGG pathway acut03420
Class: Genetic Information Processing > Replication and repair
